Regulon: ERF73 targets
Species: Arabidopsis thaliana
Database: PlantRegMap
Transcription factor gene: AT1G72360
Family: ERF
Product: Integrase-type DNA-binding superfamily protein
Method: promoter motif matches that lie in conserved elements or pass the FunTFBS conservation filter

Targets with a functional binding site (FunTFBS) (357):
AAP8, ABO5, ABR1, ACP3, ACS12, ADNT1, AGD6, AGO5, AK-LYS1, AP1, ARO1, AT1G01725, AT1G02870, AT1G02890, AT1G02960, AT1G04720, AT1G05136, AT1G06200, AT1G06210, AT1G06840, AT1G08845, AT1G12050, AT1G13910, AT1G14640, AT1G14810,
AT1G16270, AT1G16740, AT1G17665, AT1G18460, AT1G19485, AT1G19980, AT1G20290, AT1G21528, AT1G21610, AT1G23410, AT1G23700, AT1G26750, AT1G27570, AT1G30890, AT1G31835, AT1G31840, AT1G34020, AT1G34360, AT1G47900, AT1G49975, AT1G50510, AT1G51650, AT1G52630, AT1G53760, AT1G53785,
AT1G55820, AT1G55880, AT1G55890, AT1G56180, AT1G57720, AT1G58150, AT1G58684, AT1G58983, AT1G61540, AT1G62970, AT1G65020, AT1G65550, AT1G67792, AT1G68140, AT1G69070, AT1G69300, AT1G72500, AT1G73230, AT1G73470, AT1G73750, AT1G73940, AT1G75810, AT1G77480, AT1G79210, AT1G79220,
AT1G79260, AT2G01710, AT2G04540, AT2G10608, AT2G13422, AT2G15610, AT2G17705, AT2G20060, AT2G20720, AT2G21290, AT2G21720, AT2G22400, AT2G22530, AT2G23118, AT2G25200, AT2G25800, AT2G28480, AT2G30032, AT2G30160, AT2G30560, AT2G31140, AT2G37035, AT2G37310, AT2G37320, AT2G38330,
AT2G38660, AT2G39530, AT2G40020, AT2G40430, AT2G41130, AT2G41945, AT2G41950, AT2G43140, AT2G44255, AT2G44730, AT2G44735, AT2G46160, AT2G46900, AT3G01313, AT3G01316, AT3G01790, AT3G01800, AT3G01820, AT3G02740, AT3G02760, AT3G03020, AT3G03230, AT3G04490, AT3G05350, AT3G05570,
AT3G07760, AT3G09360, AT3G09410, AT3G10680, AT3G12260, AT3G15260, AT3G16740, AT3G19630, AT3G20650, AT3G21351, AT3G22100, AT3G22180, AT3G22470, AT3G23620, AT3G24518, AT3G24860, AT3G26490, AT3G26580, AT3G26700, AT3G29305, AT3G29310, AT3G44400, AT3G45400, AT3G49100, AT3G50230,
AT3G52130, AT3G52350, AT3G52860, AT3G53890, AT3G54000, AT3G55690, AT3G57060, AT3G57210, AT3G57570, AT3G58600, AT3G58660, AT3G59068, AT3G59980, AT3G61010, AT3G62810, AT4G00030, AT4G04614, AT4G04940, AT4G09770, AT4G12540, AT4G13720, AT4G14145, AT4G15830, AT4G16141, AT4G16510,
AT4G17760, AT4G18150, AT4G18460, AT4G18465, AT4G18905, AT4G22000, AT4G23885, AT4G25210, AT4G25680, AT4G26480, AT4G26490, AT4G28005, AT4G28010, AT4G28020, AT4G30097, AT4G30845, AT4G30990, AT4G31150, AT4G32510, AT4G33467, AT4G33905, AT4G38710, AT5G01175, AT5G02220, AT5G02815,
AT5G05550, AT5G06120, AT5G06210, AT5G06560, AT5G07650, AT5G07760, AT5G09700, AT5G10660, AT5G10900, AT5G10910, AT5G11230, AT5G15870, AT5G16090, AT5G16220, AT5G18255, AT5G19900, AT5G22340, AT5G27970, AT5G28750, AT5G37930, AT5G44450, AT5G44540, AT5G45790, AT5G46390, AT5G47435,
AT5G49400, AT5G49560, AT5G49700, AT5G50230, AT5G52070, AT5G53070, AT5G55380, AT5G56140, AT5G59945, AT5G61880, AT5G63000, AT5G63010, AT5G63550, AT5G66240, AT5G67170, AT5G67220, ATL43, ATVPS33, BT2, CAF2, CAL, CER7, CIB22, CP12-3, CPSF73-II,
DAA1, DHDPS1, DI21, DRB4, E2F3, EDA12, EIF2 BETA, EIF3E, ELO3, EMB1303, emb2411, EMB2421, emb2734, emb2737, emb2742, FBL17, FEZ, FLD, FLK, FOLB2, FZF, GLCAK, GPAT6, HAP6, HEN2,
HIT1, HVA22H, INO80, LACS9, LBD41, LCL1, LPD1, LpxC1, LpxC4, MAML-4, MED22B, MGP, MLO13, mtACP2, MYB77, MYBR1, NAC015, NAC019, NAC066, NAGK, NAP7, NHX3, NOXY38, NRT2:1, NUC,
PAB2, PAP15, pde191, PDF2, PDIL5-1, PERK14, PGSIP6, PI-4KBETA2, PIMT2, PK1, PnsL2, PP2CG1, PPa3, PRL1, PRMT3, PRORP2, PUB49, PUM1, PUM23, RAD23A, RAE1, RARE1, RBL7, RBP47B, RHL2,
RIN1, RLK, RLK902, RMI1, RPI2, RPS14, RPS28, RPSAb, RRG, RRP41L, SAR3, SD3, SEC8, SLO1, STV1, STY1, STY2, SUC2, SULA, TEX1, TSA1, TTN5, UBP7, UCP3, UKL3,
UP6, VFB1, VPS15, WIN1, XRN3, XXT4, Y14

Targets with a motif in a conserved element (1129):
AT1G28815, AT1G06720, EDA9, AT1G22410, PFK6, AT2G42020, AUG6, SDHAF2, AT1G79020, SETH3, GATA1, ER-ANT1, AT1G12030, AT5G08500, AT3G01620, AT4G14920, KDTA, AT3G19508, AT2G35490, AT3G58450, PEX11E, AT2G07763, GSL8, AT3G51320, AT3G52460,
TRM10, CBL3, AT5G43590, AT3G04160, AT5G58410, AT1G23280, AT2G19410, AT3G47840, MPK9, AT4G01400, AT1G09870, ATMG00140, AT3G61080, LCD, AT1G61353, AT5G61350, AT1G68872, ELF4-L1, PLA2-GAMMA, AT2G48100, ATS1, AT1G49650, AT4G01865, AT2G33847, TAS2,
AT3G06180, GDI1, NF-YB10, FMO GS-OX5, AT3G54510, CCC1, FIP2, AT5G14050, AT1G14060, AT3G05746, AT5G65550, GUN4, ALG3, AT1G06750, AGP16, ORP1A, AT2G20330, CalS7, AT3G09630, AT3G45880, RPL27AB, AT2G42230, WOX11, AT1G03570, AT4G11300,
LHCB4.2, AT3G50860, AT5G51380, AT1G74929, AT3G56830, AT5G44230, AT5G16420, AT2G23070, PAA1, EMB2752, AT1G21350, APG10, AT5G48730, MSH2, BRM, MS3, GCH, AT5G53440, AT3G48460, ILP1, AT3G07300, AT5G01780, AT2G47530, AT1G52510, MLH1,
AT1G31410, AT1G62790, ET2, AT5G61620, AT1G08280, AT4G14805, RTL1, AT1G07615, ARP5, AT3G61100, AT4G27870, AT2G41225, ENO1, AT5G35100, PEX13, AT3G19620, AT1G35830, NTH2, AT1G15830, AT1G73885, RAD54, SHOT1, CLUB, AT4G09649, FAP1,
AT1G48950, HDA14, ccmFN1, AT5G19050, AT4G07950, PDE331, AT2G17850, AT5G45740, HCEF1, AT2G43800, AT1G07170, AT4G36580, NFXL2, AT5G18380, AT4G31810, AT3G09580, AT2G17630, ELP2, AT3G18950, AT1G53325, TERT, AT4G30690, AT3G02700, AT2G16760, AT3G49400,
AKR2, ASA2, AT2G01020, AT2G19550, SCL21, AT2G28790, ARP7, MGT7, ATMG00360, ATG10, PLS, CNGC6, AT5G16860, AT5G61170, PnsB1, AT5G02280, AT5G66860, AT3G25160, AT5G47090, AT1G05840, AT5G58160, CYCP4;1, ABCB3, CPK5, AT1G71350,
VFB2, AT1G48560, LCV1, EMB3143, WRKY15, AT2G18410, AT4G36370, SHI, AT1G21770, SNM1, CPK18, NAC070, AT5G51770, AT1G20550, PUB23, AT5G17360, AT5G25070, AT2G40010, AT1G69000, AT3G27240, AT5G50890, NF-YC1, AT1G32530, AT5G47690, AT2G14520,
MGP3, AT5G18180, AT3G56120, TAF15b, UBP17, AT1G59359, AT2G31902, ALDH5F1, EX2, AT1G15045, AT1G33330, LPPbeta, AT5G38212, AT1G10720, AT3G03610, GIP1, AT5G01320, AT1G57850, AT1G27520, AT2G04845, AT5G41761, AT5G61490, AT5G48835, LSF1, RBL2,
AT5G63690, EMB93, RS27A, RUS1, BIG, URED, MYC3, HB51, AT2G01810, AT5G14850, OTC, AT5G17410, IMD3, Fes1C, AT4G39745, AT5G05600, AT3G11960, AT4G37110, PNM1, AT4G18940, VAMP714, AT1G16430, AT1G11740, AT1G78250, AT2G35859,
CKB2, AT4G23840, CIPK18, AT1G01910, AT1G33415, CMT2, AT5G03890, MES17, AT2G02400, SK21, AT1G07310, PIRL1, PSAH2, XIF, AT5G08540, PPa4, AT5G08090, AT3G17620, AT2G41760, AT2G39805, VP2, PAB6, AT3G44190, AT5G07960, BSK11,
DHS1, OSM34, NEF1, AT1G33250, NDL1, AT3G47010, CCS, AT5G62840, AT2G44040, AIRP2, AT4G19010, SNRK2.3, ECR1, AMT1;1, ATMG00030, 2-Cys Prx B, AT3G60480, AT5G42110, AT3G42660, AT5G13760, AT3G19970, AT5G21020, AT5G52960, AT5G54860, QQT1,
AT1G80620, AT3G26460, AT5G19570, AT4G19150, AT2G36300, GAUT3, AT4G27090, AT1G76590, EIF2, AT5G02830, AT1G24350, RPL3P, AT1G68875, QUA1, SVL1, AT1G03022, AT1G43245, PEX19-2, AT1G14990, ITPK4, AT5G67630, AT5G25240, CPK16, AT1G14780, HP6,
AT4G06534, RHB1A, AT2G39000, AOC4, RBR1, RAP2.9, AT1G20691, NHL25, AT5G40500, AUG5, AT1G18680, AT1G72570, AT3G44010, CLPR1, AT1G30820, AT3G02555, AT5G18540, SEC15B, MAPKKK5, AT4G25550, CIL, AT5G55600, AT2G47020, AT2G06960, AT5G51110,
AT5G65400, AT1G15825, ORC5, LBD19, CH1, FIO1, emb1473, SCI1, AT1G29030, AT2G36510, AT1G30800, AT1G71280, RBP47A, AT1G62333, AT2G04850, AT3G49190, AT5G08110, AT3G63400, AT1G63850, BZIP53, AT2G29820, LFY, AT1G11220, AT3G13277, ZIP6,
STP12, AT5G36280, AT1G13030, AT1G44920, AT2G45530, AT1G54680, AT3G49930, AT4G35730, HOS1, MEE69, AT5G27390, AT5G26890, AT2G23321, AT3G13740, AGP18, AT1G12790, AT4G37520, AT5G01970, OCT3, AT1G80865, AT4G19985, ADR1-L2, TAF15, AT2G35850, AT5G42950,
AT5G14600, STK, AT5G05330, AT1G10330, AT5G24879, EMB3142, AT4G38050, APX6, AT2G43235, AT5G28660, SVR1, AT5G65120, RAPTOR1, PSAO, AT4G02250, AT3G04350, MYB122, AT3G15357, AT3G09720, AT3G07530, AT1G16445, ORC3, AT2G18090, AT5G24130, AT1G72530,
PLP8, CNGC18, UMAMIT42, AT5G63020, AT3G41979, AT1G62590, AT1G08400, OMR1, VIP3, ICME-LIKE2, AT5G20370, AT4G32900, BAM7, AT4G16710, AT3G03100, AT4G00590, GCL2, AT5G51140, AT4G29120, AT2G37585, BEH4, BBM, SOX, AT2G32130, AT1G74470,
PDE320, Tic22-III, AT3G01360, AGG3, CEV1, AT1G03810, DBE1, PRHA, DYW1, AT3G14075, HVA22B, bHLH11, AT2G37240, AT1G32620, AT4G26210, FRO3, AT2G44660, AT5G24450, AT5G51900, AT4G21065, FRS5, AT3G47020, ATRAD17, AT2G25640, AT1G22860,
PTAC6, LWD2, AT2G18900, AT5G03870, cPT9, AT1G78990, AT3G45040, AT5G65305, AT3G51190, AT3G61160, AT5G53850, AT3G49910, AT1G63640, ETR1, CFIM-25, AT4G40050, PUB22, AT3G51570, RPN12a, AT1G25275, FHA2, ATMG01370, PRP39, EMB2219, AT1G79080,
IDH1, AMK2, AT3G51325, AT3G06962, AT3G12290, AT5G61865, AT1G71730, LARP6c, AT5G21378, AT5G08415, AT1G72100, CBL, MTM1, AT2G44200, AT3G47610, AT5G05370, AT5G63520, AT5G64670, CPB, AT1G56140, AT4G35380, AT3G50130, IAA10, AT5G01980, AT3G01085,
AT4G25070, AT2G21690, AT3G10113, rps15ab, AT3G11450, HVA22K, P5CS1, AT-HF, AT5G04670, AT1G53330, AT5G14680, AT5G01940, SK20, AT1G08710, AT3G24840, AT4G26230, CGL1, AT3G56770, IMPL1, AT3G06320, AT4G39986, CYP86A1, LFR, AT2G07746, AT3G10060,
EMB2261, AT3G09500, AT1G48430, GASA5, AT1G77170, AT3G26730, AT2G43120, AT4G01897, AT1G12150, PHOS32, AT1G01920, AT1G76630, BGLU46, AT2G01021, PS1, AT3G49410, AT3G28720, AT2G43370, PHR1, AT2G27660, AT5G06280, AT1G11640, SDH2-3, AT5G05450, AT2G40760,
EBS5, EMB2788, FHIT, AT3G45820, IMD2, AT1G20480, SECE1, AT3G62422, BET10, AT1G20060, AT3G09730, PAO1, PAB7, AT3G07215, AT3G55160, AT3G25716, AT4G04790, AT1G52750, AT2G23390, AT1G61880, EMB1968, FLA20, AT2G36430, AT5G63070, AT1G09170,
AT4G19400, VPS45, AT1G44780, MYB5, HMGB2, AT4G01995, AT2G04520, AT3G18310, AT5G24500, AT2G37362, AT3G60910, AT3G18535, TLP11, AT5G51150, AT5G14280, CFM2, RS31a, AT5G39535, AT5G05965, AT3G61111, MIR864, AT5G24170, AT2G25830, EMB3129, AT3G48298,
AT5G38840, AT2G35220, AT2G41830, AT5G01010, PSKR2, AT3G07055, AT2G17030, HSI2, AT5G61412, ATCG00200, AT1G60080, AT3G58140, AT3G15200, LOH1, PSB27, AT1G08410, AT5G51540, AT2G24360, M17, E12A11, AT1G33360, EXO70D3, AT1G51550, AT2G33140, AT5G02870,
AT4G39838, AT3G17626, AT1G09195, AT2G24960, AT5G22794, HUB2, BTI1, IRX9-L, AT1G01730, PREP2, GXM2, AT4G38932, AT5G15190, MS5, AT4G35655, AT4G21110, AT1G01830, AT3G19274, AT4G39870, AT5G65490, UCH1, FtsHi1, RS2Z32, AT5G12850, PEP,
HIT3, CAT5, AT1G75640, AT5G49840, TIM17-1, AT4G08800, AT5G35732, AT1G15900, AT5G14730, Tic20-IV, AT1G29470, ISPF, FHY1, AT1G22320, NF-YC11, DIC3, RABC2A, ULT1, AT3G46450, Tic20-I, BIO2, SIP2, IRX12, STP9, ATMG00940,
WRKY39, AT1G11020, AT5G65207, AT1G29952, RIE1, AT3G58110, MYB119, AT2G16800, AT3G16010, AT3G14120, LSM1B, OVA1, LSMT-L, AT3G52960, AT5G65170, AT1G70150, PSB28, MOS7, AT4G06599, RPS2, AT4G13500, AT5G60963, LPA1, AT1G27750, AT2G02970,
AT5G35660, CDPK6, AT1G68770, AT3G11800, AT3G63390, AT5G17370, AT5G11350, RIPK, AT5G62650, ATMG00020, AT3G01920, ASHR2, AT1G48550, AT3G45830, AT1G14686, AT3G45770, ELF4, AT5G44330, CKA3, AT4G26555, AT1G52220, AT1G06470, PRS3, PAA2, AT1G70590,
AT3G55960, GAT1_2.1, CML37, AT4G33355, AT3G11590, AT1G18280, AT1G23220, RABA1g, AT2G44090, ERL2, ATRER1C1, MSH3, AT4G15810, AT2G10950, TOM22-V, PHB4, AT5G57150, AT1G73820, AT5G49110, AT3G05250, AT3G62950, AT2G35050, MIR161, AT5G58450, PME44,
AT4G30680, AT2G30362, AT5G12220, AT1G66510, AT4G35850, AT2G39020, AT1G48640, EIF4B1, ATSUV3, AT5G67411, AT2G27505, AT5G05670, PRP39-2, AT3G04780, KRP2, AGL79, AT3G02560, FLA10, VHP2;2, AT5G24880, AT3G22980, AT3G04140, AT3G43410, AT4G31430, emb2731,
PSAH-1, AT1G65230, MMH-1, AT3G24040, MGT5, AT4G00585, E1 ALPHA, SK2, PPR336, AT3G51980, AT5G65495, AT1G77040, HB26, AGC2-1, AT2G48080, IPT1, HB20, AT3G45950, AT1G54670, AT4G36050, AT5G18525, AT2G21700, AT1G80720, CRY3, AT4G37380,
FCLY, AT1G33350, AT4G33760, CRF1, UTR1, AT3G45050, AT5G38220, ICK1, AT4G38552, UNE2, AT5G55210, AT4G28430, AT5G07140, AT2G17020, AT4G27100, AT1G72020, SDG20, AT3G17250, SOS5, AT2G24320, AT4G00342, AT-IE, AT1G13040, AT4G36808, AT5G16340,
AT4G35270, CXIP1, AT1G50410, AT3G50790, SUVH3, AT3G26360, AT5G62580, scpl50, AT4G30640, AT2G19630, PAR2, RALF23, FC1, AT5G04810, AT5G29560, PP2-A15, AT5G57070, PFL, CESA2, AT2G39518, 4CL1, TIM13, AT1G62680, BRCA2B, AT4G15940,
ATG12A, ENA, AT2G24030, AT5G58030, APC7, AT1G11010, AT3G28695, AT3G48490, ASN3, DRS1, AT3G02420, MEF29, SIGC, AT2G44198, ATMG00950, AT4G15030, IMS1, AT1G32610, FRS1, AT2G17970, AT1G13610, AT5G25270, ALPHA-VPE, AT3G13223, AT2G46630,
FBH4, ENODL7, AT1G02816, AT1G63980, AT5G46430, RAP2.7, MRPL11, SMP2, AT5G07135, AT5G25420, AT1G66900, SAR1, HSFA3, AT2G36240, AT2G21860, AT2G34970, UGT71B1, FEI1, AT1G07160, FOLB1, DEAR2, AT1G71850, AT5G64680, AT2G35040, CYCP1;1,
Lhca6, SKIP2, AT2G42240, AGL30, VRN5, YCF37, AT1G44960, LACS6, AT1G31870, AT1G26160, AT3G15280, MBAC1, AT4G00305, CSR1, SMP1, AT2G19730, AT3G63480, NF-YC4, AGO3, AT1G03650, AT1G63550, ROS3, AT2G45320, SP1L5, CCR3,
AT4G32960, AT1G20065, AT1G64510, NRT2.2, APO4, AT4G08580, AT1G18560, AT5G01710, CAB3, SHS1, B160, AT3G09680, AT3G54250, AT5G35580, ATDUF1, SIB1, AT5G55220, TOM2B, AT3G11460, NIT4, AT5G65445, AT5G16235, AT4G17085, AT1G02160, AT4G21720,
PFK2, AT1G11510, AT5G48830, FASS, AT2G47870, CP5, NDP1, AT1G05380, TPR16, PBC2, OLEO1, AT1G29951, CLE40, AT5G18200, ATXR5, NHL22, ATOEP16-2, IMPA-7, AT3G47836, AT1G72030, NSN1, ELF7, AT3G12930, MORF6, PA200,
AT4G23820, AT5G25080, ABCI20, AT2G44420, AT3G62620, AT5G06550, AT3G10860, AT4G31695, BARD1, AT5G42120, AT4G23930, emb1974, SEN1, AT1G31460, AT5G11960, AT2G32415, NRPB2, PUB24, AT2G31725, YAO, MRH2, NBP35, UMAMIT43-psi, AT3G61800, AT4G39150,
GLB1, AT5G17040, AT4G15520, AT3G01940, AT5G06670, AT1G08390, AT5G28320, AT1G02740, CS26, AT5G50460, ASG3, CLE16, AT3G02340, AT4G26225, ATMG01380, AT4G09580, AT2G38680, EXO70B2, UGP2, UPL1, AT1G03150, ACLA-3, NF-YA6, AT4G08460, AT3G03150,
TIC21, AT3G58640, WRKY25, AT3G61810, AT1G71740, ABO6, AT3G14920, UMAMIT24, AN, ASG2, AT1G64107, AT1G32630, DHAR3, BMY2, MIR848, AT5G06360, AT1G76050, AT3G19360, AT5G67010, AT1G12160, AT1G29250, AT1G26660, COS1, AT5G41640, AT4G15820,
AT1G01890, AT5G06043, AT3G16990, BIOF, RBP45A, AT3G55410, MAKR1, TET12, AT5G01712, AT4G37280, SBE2.2, AT1G75335, AT1G25360, AT3G20730, AT3G29763, AT5G58980, AT1G71900, AT1G49170, AT5G55580, AT1G16650, AT4G01270, OTP85, AT1G14345, AT5G41650, CCD7,
AT1G78790, AT5G19960, ABCB12, RANGAP1, AT3G26630, AT2G47830, AT1G04945, AT2G25740, SDH1-2, AT1G61770, AT3G10030, NUDX1, AT1G67190, EMB1923, AT4G26120, AT1G10320, AT1G10310, AT2G31018, AT5G48240, MEF19, AT4G02820, AT1G61850, AAT, AT5G24980, PDCB5,
AT1G74240, AT2G18400, AT5G42770, AT3G08750
